Pathway: Glycolysis / Gluconeogenesis - Stenotrophomonas maltophilia K279a
KEGG pathway sml00010
Organism: Stenotrophomonas maltophilia K279a (Prokaryotes > Bacteria > other Gammaproteobacteria > Stenotrophomonas)
Projected from a reference pathway through KEGG orthologs, so not all of it need apply to this organism.
Class: Metabolism > Carbohydrate metabolism

Glycolysis is the process of converting glucose into pyruvate and generating small amounts of ATP (energy) and NADH (reducing power). It is a central pathway that produces important precursor metabolites: six-carbon compounds of glucose-6P and fructose-6P and three-carbon compounds of glycerone-P, glyceraldehyde-3P, glycerate-3P, phosphoenolpyruvate, and pyruvate. Acetyl-CoA, another important precursor metabolite, is produced by oxidative decarboxylation of pyruvate. When the enzyme genes of this pathway are examined in completely sequenced genomes, the reaction steps of three-carbon compounds from glycerone-P to pyruvate form a conserved core module, which is found in almost all organisms and which sometimes contains operon structures in bacterial genomes. Gluconeogenesis is a synthesis pathway of glucose from noncarbohydrate precursors. It is essentially a reversal of glycolysis with minor variations of alternative paths.

[Glycolysis (Embden-Meyerhof pathway), glucose => pyruvate (module M00001, complete in this genome)]
(1) alpha-D-Glucose => alpha-D-Glucose 6-phosphate. ATP + alpha-D-Glucose <=> ADP + alpha-D-Glucose 6-phosphate (R01786, EC 2.7.1.2). Catalysed by glucokinase: Smlt4025, glk (Smlt1792), Smlt2172.
(2) alpha-D-Glucose 6-phosphate <=> D-Fructose 6-phosphate (R13199, EC 5.3.1.9). Catalysed by glucose-6-phosphate isomerase: pgi (Smlt1783).
(3) D-Fructose 6-phosphate => D-Fructose 1,6-bisphosphate. ATP + D-Fructose 6-phosphate <=> ADP + D-Fructose 1,6-bisphosphate (R00756, EC 2.7.1.11). Catalysed by ATP-dependent phosphofructokinase / diphosphate-dependent phosphofructokinase: Smlt3887.
(4) D-Fructose 1,6-bisphosphate <=> Glycerone phosphate + D-Glyceraldehyde 3-phosphate (R01068, EC 4.1.2.13). Catalysed by fructose-bisphosphate aldolase, class I: alf1 (Smlt3797).
(5) Glycerone phosphate <=> D-Glyceraldehyde 3-phosphate. D-Glyceraldehyde 3-phosphate <=> Glycerone phosphate (R01015, EC 5.3.1.1). Catalysed by triosephosphate isomerase (TIM): tpiA (Smlt3407).
(6) D-Glyceraldehyde 3-phosphate <=> 3-Phospho-D-glyceroyl phosphate. D-Glyceraldehyde 3-phosphate + Orthophosphate + NAD+ <=> 3-Phospho-D-glyceroyl phosphate + NADH + H+ (R01061, EC 1.2.1.12). Catalysed by glyceraldehyde 3-phosphate dehydrogenase (phosphorylating): gap (Smlt3804).
(7) 3-Phospho-D-glyceroyl phosphate <=> 3-Phospho-D-glycerate. ATP + 3-Phospho-D-glycerate <=> ADP + 3-Phospho-D-glyceroyl phosphate (R01512, EC 2.7.2.3). Catalysed by phosphoglycerate kinase: pgk (Smlt3800).
(8) 3-Phospho-D-glycerate <=> 2-Phospho-D-glycerate. 2-Phospho-D-glycerate <=> 3-Phospho-D-glycerate (R01518, EC 5.4.2.11). Catalysed by 2,3-bisphosphoglycerate-dependent phosphoglycerate mutase: gpmA (Smlt1430).
(9) 2-Phospho-D-glycerate <=> Phosphoenolpyruvate. 2-Phospho-D-glycerate <=> Phosphoenolpyruvate + H2O (R00658, EC 4.2.1.11). Catalysed by enolase 1/2/3: eno (Smlt1715).
(10) Phosphoenolpyruvate => Pyruvate. ATP + Pyruvate <=> ADP + Phosphoenolpyruvate (R00200, EC 2.7.1.40). Catalysed by pyruvate kinase: pykA (Smlt3798).

[Pyruvate oxidation, pyruvate => acetyl-CoA (module M00307, complete in this genome)]
(1) Pyruvate + Thiamin diphosphate => 2-(alpha-Hydroxyethyl)thiamine diphosphate. Pyruvate + Thiamin diphosphate <=> 2-(alpha-Hydroxyethyl)thiamine diphosphate + CO2 (R00014, EC 1.2.4.1). Catalysed by pyruvate dehydrogenase E1 component: aceE (Smlt1748), Smlt0490.
(2) 2-(alpha-Hydroxyethyl)thiamine diphosphate + Enzyme N6-(lipoyl)lysine <=> [Dihydrolipoyllysine-residue acetyltransferase] S-acetyldihydrolipoyllysine + Thiamin diphosphate (R03270, EC 1.2.4.1). Catalysed by pyruvate dehydrogenase E1 component: aceE, Smlt0490.
(3) [Dihydrolipoyllysine-residue acetyltransferase] S-acetyldihydrolipoyllysine <=> Acetyl-CoA + Enzyme N6-(dihydrolipoyl)lysine. Acetyl-CoA + Enzyme N6-(dihydrolipoyl)lysine <=> CoA + [Dihydrolipoyllysine-residue acetyltransferase] S-acetyldihydrolipoyllysine (R02569, EC 2.3.1.12). Catalysed by pyruvate dehydrogenase E2 component (dihydrolipoyllysine-residue acetyltransferase): pdhB (Smlt4121).
Alternative to steps 1-3: Pyruvate => Acetyl-CoA. Pyruvate + CoA + NAD+ <=> Acetyl-CoA + CO2 + NADH + H+ (R00209, EC 1.2.1.104). Catalysed by pyruvate dehydrogenase E1 component: aceE, Smlt0490; dihydrolipoyl dehydrogenase: lpdA (Smlt4120), odhL (Smlt3199); pyruvate dehydrogenase E2 component (dihydrolipoyllysine-residue acetyltransferase): pdhB.
(4) Enzyme N6-(dihydrolipoyl)lysine <=> Enzyme N6-(lipoyl)lysine. Enzyme N6-(dihydrolipoyl)lysine + NAD+ <=> Enzyme N6-(lipoyl)lysine + NADH + H+ (R07618, EC 1.8.1.4). Catalysed by dihydrolipoyl dehydrogenase: lpdA, odhL.

[Further reactions]
D-Fructose 1,6-bisphosphate => D-Fructose 6-phosphate. D-Fructose 1,6-bisphosphate + H2O <=> D-Fructose 6-phosphate + Orthophosphate (R00762, EC 3.1.3.11). Catalysed by fructose-1,6-bisphosphatase I: Smlt0047.
beta-D-Glucose => beta-D-Glucose 6-phosphate. ATP + beta-D-Glucose <=> ADP + beta-D-Glucose 6-phosphate (R01600, EC 2.7.1.2). Catalysed by glucokinase: Smlt4025, glk, Smlt2172.
alpha-D-Glucose 6-phosphate <=> beta-D-Glucose 6-phosphate (R02739, EC 5.1.3.15, 5.3.1.9). Catalysed by glucose-6-phosphate 1-epimerase: Smlt4649; glucose-6-phosphate isomerase: pgi.
alpha-D-Glucose 6-phosphate <=> beta-D-Fructose 6-phosphate (R02740, EC 5.3.1.9). Catalysed by glucose-6-phosphate isomerase: pgi.
D-Fructose 6-phosphate <=> D-Fructose 1,6-bisphosphate. Diphosphate + D-Fructose 6-phosphate <=> Orthophosphate + D-Fructose 1,6-bisphosphate (R00764, EC 2.7.1.90). Catalysed by ATP-dependent phosphofructokinase / diphosphate-dependent phosphofructokinase: Smlt3887.
Pyruvate <=> Phosphoenolpyruvate. ATP + Pyruvate + H2O <=> AMP + Phosphoenolpyruvate + Orthophosphate (R00199, EC 2.7.9.2). Catalysed by pyruvate, water dikinase: pps (Smlt2975).
Acetate => Acetyl-CoA. ATP + Acetate + CoA <=> AMP + Diphosphate + Acetyl-CoA (R00235, EC 6.2.1.1). Catalysed by acetyl-CoA synthetase: acsA (Smlt4623).
Ethanol <=> Acetaldehyde. Ethanol + NADP+ <=> Acetaldehyde + NADPH + H+ (R00746, EC 1.1.1.2). Catalysed by alcohol dehydrogenase (NADP+): Smlt3987.
Ethanol <=> Acetaldehyde. Ethanol + NAD+ <=> Acetaldehyde + NADH + H+ (R00754, EC 1.1.1.1). Catalysed by S-(hydroxymethyl)glutathione dehydrogenase / alcohol dehydrogenase: adhC (Smlt3978).
D-Glucose 1-phosphate => alpha-D-Glucose. D-Glucose 1-phosphate + H2O <=> alpha-D-Glucose + Orthophosphate (R00947, EC 3.1.3.10). Catalysed by glucose-1-phosphatase: Smlt1472; glucose-1-phosphatase: Smlt3875.
D-Glucose 1-phosphate <=> alpha-D-Glucose 6-phosphate (R00959, EC 5.4.2.2). Catalysed by phosphomannomutase / phosphoglucomutase: xanA (Smlt0653), spgM (Smlt0403).

[Compounds on the reference map, across all species]
Pyruvate; Acetyl-CoA; D-Glucose; Acetate; Oxaloacetate; Thiamin diphosphate; Phosphoenolpyruvate; Acetaldehyde; D-Fructose 6-phosphate; D-Glucose 1-phosphate; Glycerone phosphate; D-Glyceraldehyde 3-phosphate; (S)-Lactate; 3-Phospho-D-glycerate; beta-D-Glucose; 3-Phospho-D-glyceroyl phosphate; alpha-D-Glucose; D-Fructose 1,6-bisphosphate; Ethanol; 2-Phospho-D-glycerate; alpha-D-Glucose 6-phosphate; 2,3-Bisphospho-D-glycerate; beta-D-Glucose 6-phosphate; Salicin; 2-(alpha-Hydroxyethyl)thiamine diphosphate; Arbutin; Arbutin 6-phosphate; Salicin 6-phosphate; Enzyme N6-(lipoyl)lysine; Enzyme N6-(dihydrolipoyl)lysine; [Dihydrolipoyllysine-residue acetyltransferase] S-acetyldihydrolipoyllysine

[Modules complete in this genome]
Glycolysis, core module involving three-carbon compounds (M00002)
Glycolysis (Embden-Meyerhof pathway), glucose => pyruvate (M00001)
Pyruvate oxidation, pyruvate => acetyl-CoA (M00307)

[Related pathways]
Citrate cycle (TCA cycle); Pentose phosphate pathway; Starch and sucrose metabolism; Pyruvate metabolism; Propanoate metabolism; Carbon fixation by Calvin cycle
